Organism: Mediterraneibacter gnavus CC55_001C. Proteins placed by automatic annotation (unreviewed entries).

Member: phosphate propanoyltransferase (EC 2.3.1.222). Genes: HMPREF1201_02340 (A0A829NHL3)
  propanoyl-CoA + phosphate = propanoyl phosphate + CoA [RHEA:28046]

Pathway: 1,2-propanediol degradation (polyol metabolism) in Mediterraneibacter gnavus CC55_001C.
